Malonyl-CoA biosynthesis in Candidatus Rickettsiella viridis

Class: Lipid metabolism. Proteins placed by automatic annotation (unreviewed entries).

Sub-pathway: malonyl-CoA from acetyl-CoA
Step 1 of 1: biotin carboxylase (EC 6.3.4.14). Genes: accC (RVIR1_09500, A0A2Z5UVA2)
  N(6)-biotinyl-L-lysyl-[protein] + hydrogencarbonate + ATP = N(6)-carboxybiotinyl-L-lysyl-[protein] + ADP + phosphate + H(+) [RHEA:13501]
Step 1 of 1: acetyl-CoA carboxytransferase (EC 2.1.3.15). Genes: accD (RVIR1_07820, A0A2Z5UW58), accA (RVIR1_13470, A0A2Z5UXH1)
  N(6)-carboxybiotinyl-L-lysyl-[protein] + acetyl-CoA = N(6)-biotinyl-L-lysyl-[protein] + malonyl-CoA [RHEA:54728]
